Organism: Gadus morhua. Proteins placed by automatic annotation (unreviewed entries).

Member: dihydropyrimidine dehydrogenase (NADP(+)) (EC 1.3.1.2). Genes: ENSGMOG00000008152.2 (A0A8C4Z7B2)
  5,6-dihydrouracil + NADP(+) = uracil + NADPH + H(+) [RHEA:18093]
  5,6-dihydrothymine + NADP(+) = thymine + NADPH + H(+) [RHEA:58284]
Member: dihydropyrimidine dehydrogenase (NADP(+)) (EC 1.3.1.2). Genes: ENSGMOG00000008152.2 (A0A8C5AIR6)
  5,6-dihydrothymine + NADP(+) = thymine + NADPH + H(+) [RHEA:58284]
  5,6-dihydrouracil + NADP(+) = uracil + NADPH + H(+) [RHEA:18093]
Other members. Genes: ENSGMOG00000008152.2 (A0A8C4ZWM8)

Pathway: beta-alanine biosynthesis (amino-acid biosynthesis) in Gadus morhua.
